Target: Gss
Organism: Mus musculus (translated from human by orthology)
Identifier: P51855
Protein name: Glutathione synthetase

Regulation collected from pathway and interaction resources:
- Signalling regulators without a cited paper, each activates Gss: Gpx1 [Cui2007, Wang]
- Nfe2l2 (Nuclear factor erythroid 2-related factor 2) induces transcription of Gss [ExTRI, TRRUST, DoRothEA confidence D; PMID 15890065, 22213475]
- Nfe2 induces transcription of Gss [TRRUST, DoRothEA confidence D; PMID 15890065]
- Binding partners, no direction known: Gss [HINT, HPRD, HuRI, IntAct; PMID 26871637, 38295166, 7646467, 21988832, 25416956, 32296183]